Pathway: Histidine metabolism - Streptomyces paludis
KEGG pathway spad00340
Organism: Streptomyces paludis (Prokaryotes > Bacteria > Actinomycetota > Streptomyces)
Derived from the reference map by orthology, which does not show that the pathway is active here.
Class: Metabolism > Amino acid metabolism

[Histidine biosynthesis, PRPP => histidine (module M00026, complete in this genome)]
1) 5-Phospho-alpha-D-ribose 1-diphosphate <=> 1-(5-Phospho-D-ribosyl)-ATP. 1-(5-Phospho-D-ribosyl)-ATP + Diphosphate <=> ATP + 5-Phospho-alpha-D-ribose 1-diphosphate (R01071, EC 2.4.2.17). Catalysed by ATP phosphoribosyltransferase: DVK44_03115.
2) 1-(5-Phospho-D-ribosyl)-ATP => Phosphoribosyl-AMP. 1-(5-Phospho-D-ribosyl)-ATP + H2O <=> Phosphoribosyl-AMP + Diphosphate (R04035, EC 3.6.1.31). Catalysed by phosphoribosyl-ATP pyrophosphohydrolase: DVK44_03120.
3) Phosphoribosyl-AMP => 5-(5-Phospho-D-ribosylaminoformimino)-1-(5-phosphoribosyl)-imidazole-4-carboxamide. Phosphoribosyl-AMP + H2O <=> 5-(5-Phospho-D-ribosylaminoformimino)-1-(5-phosphoribosyl)-imidazole-4-carboxamide (R04037, EC 3.5.4.19). Catalysed by phosphoribosyl-AMP cyclohydrolase: DVK44_06140.
4) 5-(5-Phospho-D-ribosylaminoformimino)-1-(5-phosphoribosyl)-imidazole-4-carboxamide <=> N-(5'-Phospho-D-1'-ribulosylformimino)-5-amino-1-(5''-phospho-D-ribosyl)-4-imidazolecarboxamide (R04640, EC 5.3.1.16). Catalysed by phosphoribosyl isomerase A: DVK44_06165.
5) N-(5'-Phospho-D-1'-ribulosylformimino)-5-amino-1-(5''-phospho-D-ribosyl)-4-imidazolecarboxamide => D-erythro-1-(Imidazol-4-yl)glycerol 3-phosphate. N-(5'-Phospho-D-1'-ribulosylformimino)-5-amino-1-(5''-phospho-D-ribosyl)-4-imidazolecarboxamide + L-Glutamine <=> D-erythro-1-(Imidazol-4-yl)glycerol 3-phosphate + 1-(5'-Phosphoribosyl)-5-amino-4-imidazolecarboxamide + L-Glutamate (R04558, EC 4.3.2.10). Catalysed by imidazole glycerol-phosphate synthase subunit HisF: DVK44_06155; imidazole glycerol-phosphate synthase subunit HisH: DVK44_06170.
6) D-erythro-1-(Imidazol-4-yl)glycerol 3-phosphate => 3-(Imidazol-4-yl)-2-oxopropyl phosphate. D-erythro-1-(Imidazol-4-yl)glycerol 3-phosphate <=> 3-(Imidazol-4-yl)-2-oxopropyl phosphate + H2O (R03457, EC 4.2.1.19). Catalysed by imidazoleglycerol-phosphate dehydratase: DVK44_06175.
7) 3-(Imidazol-4-yl)-2-oxopropyl phosphate <=> L-Histidinol phosphate. L-Histidinol phosphate + 2-Oxoglutarate <=> 3-(Imidazol-4-yl)-2-oxopropyl phosphate + L-Glutamate (R03243, EC 2.6.1.9). Catalysed by histidinol-phosphate aminotransferase: DVK44_05305, DVK44_06180, hisC (DVK44_15290).
8) L-Histidinol phosphate => L-Histidinol. L-Histidinol phosphate + H2O <=> L-Histidinol + Orthophosphate (R03013, EC 3.1.3.15). Catalysed by histidinol-phosphatase: hisN (DVK44_23610).
9) L-Histidinol => L-Histidinal. L-Histidinol + NAD+ <=> L-Histidinal + NADH + H+ (R03012, EC 1.1.1.23). Catalysed by histidinol dehydrogenase: hisD (DVK44_06185).
10) L-Histidinal => L-Histidine. L-Histidinal + H2O + NAD+ <=> L-Histidine + NADH + H+ (R01163, EC 1.1.1.23). Catalysed by histidinol dehydrogenase: hisD.

[Histidine degradation, histidine => N-formiminoglutamate => glutamate (module M00045, partly present)]
1) L-Histidine => Urocanate. L-Histidine <=> Urocanate + Ammonia (R01168, EC 4.3.1.3). Catalysed by histidine ammonia-lyase: DVK44_11590, hutH (DVK44_22375).
2) Urocanate => 4-Imidazolone-5-propanoate. 4-Imidazolone-5-propanoate <=> Urocanate + H2O (R02914, EC 4.2.1.49). Catalysed by urocanate hydratase: DVK44_11495.
3) 4-Imidazolone-5-propanoate => N-Formimino-L-glutamate. 4-Imidazolone-5-propanoate + H2O <=> N-Formimino-L-glutamate (R02288, EC 3.5.2.7). Catalysed by imidazolonepropionase: DVK44_11480.
4) N-Formimino-L-glutamate => N-Formyl-L-glutamate. Reaction R02286. No gene is listed for this step.
5) N-Formyl-L-glutamate => L-Glutamate. Reaction R00525. No gene is listed for this step.

[Ergothioneine biosynthesis, bacteria, histidine => ergothioneine (module M01062, partly present)]
1) L-Glutamate + L-Cysteine => gamma-L-Glutamyl-L-cysteine. ATP + L-Glutamate + L-Cysteine <=> ADP + Orthophosphate + gamma-L-Glutamyl-L-cysteine (R00894, EC 6.3.2.2). Catalysed by glutamate---cysteine ligase: egtA (DVK44_31785).
2) New starting compound: L-Histidine => Hercynine. L-Histidine + 3 S-Adenosyl-L-methionine + H+ <=> Hercynine + 3 S-Adenosyl-L-homocysteine (R01169, EC 2.1.1.44). Catalysed by L-histidine Nalpha-methyltransferase: egtD (DVK44_31770).
3) gamma-L-Glutamyl-L-cysteine + Hercynine => gamma-L-Glutamyl-S-(hercyn-2-yl)-L-cysteine S-oxide. Hercynine + gamma-L-Glutamyl-L-cysteine + Oxygen <=> gamma-L-Glutamyl-S-(hercyn-2-yl)-L-cysteine S-oxide + H2O (R11013, EC 1.14.99.50). Catalysed by gamma-glutamyl hercynylcysteine S-oxide synthase: DVK44_31780.
4) gamma-L-Glutamyl-S-(hercyn-2-yl)-L-cysteine S-oxide => S-(Hercyn-2-yl)-L-cysteine S-oxide. gamma-L-Glutamyl-S-(hercyn-2-yl)-L-cysteine S-oxide + H2O <=> S-(Hercyn-2-yl)-L-cysteine S-oxide + L-Glutamate (R11021, EC 3.5.1.118). Catalysed by gamma-glutamyl hercynylcysteine S-oxide hydrolase: egtC (DVK44_31775).
5) S-(Hercyn-2-yl)-L-cysteine S-oxide => Ergothioneine. Reaction R11023. No gene is listed for this step.

[Further reactions]
* Imidazole-4-acetaldehyde => Imidazole-4-acetate. Imidazole-4-acetaldehyde + NAD+ + H2O <=> Imidazole-4-acetate + NADH + H+ (R04065, EC 1.2.1.3). Catalysed by aldehyde dehydrogenase (NAD+): DVK44_13440, DVK44_22240.
* N-Methylhistamine => Methylimidazole acetaldehyde. N-Methylhistamine + H2O + Oxygen <=> Methylimidazole acetaldehyde + Ammonia + Hydrogen peroxide (R04674, EC 1.4.3.4). Catalysed by monoamine oxidase: DVK44_05875.

[Compounds on the reference map, across all species]
L-Glutamate; 2-Oxoglutarate; L-Aspartate; 5-Phospho-alpha-D-ribose 1-diphosphate; L-Histidine; Carnosine; Histamine; N-Formimino-L-glutamate; Urocanate; L-Histidinol; N-Formyl-L-aspartate; N-Formyl-L-glutamate; L-Histidinol phosphate; N(pi)-Methyl-L-histidine; beta-Alanyl-N(pi)-methyl-L-histidine; 3-(Imidazol-4-yl)-2-oxopropyl phosphate; L-Histidinal; 1-(5-Phospho-D-ribosyl)-ATP; Phosphoribosyl-AMP; Imidazole-4-acetate; Imidazol-5-yl-pyruvate; N-Formimino-L-aspartate; 4-Imidazolone-5-propanoate; 1-(5-Phosphoribosyl)imidazole-4-acetate; D-erythro-1-(Imidazol-4-yl)glycerol 3-phosphate; 1-(5'-Phosphoribosyl)-5-amino-4-imidazolecarboxamide; 5-(5-Phospho-D-ribosylaminoformimino)-1-(5-phosphoribosyl)-imidazole-4-carboxamide; N-(5'-Phospho-D-1'-ribulosylformimino)-5-amino-1-(5''-phospho-D-ribosyl)-4-imidazolecarboxamide; N-Methylhistamine; Imidazole-4-acetaldehyde; (1-Ribosylimidazole)-4-acetate; 4-Imidazolone-5-acetate; 4-(beta-Acetylaminoethyl)imidazole; Hydantoin-5-propionate; Imidazole lactate; Ergothioneine; Thiourocanic acid; 4-Oxoglutaramate; Hercynine; Methylimidazole acetaldehyde; Methylimidazoleacetic acid; N-Carbamyl-L-glutamate; Isoglutamine; Formylisoglutamine; Dihydrourocanate; S-(Hercyn-2-yl)-L-cysteine S-oxide; gamma-L-Glutamyl-S-(hercyn-2-yl)-L-cysteine S-oxide

[Modules complete in this genome]
* Histidine biosynthesis, PRPP => histidine (M00026)

[Related pathways]
* Pentose phosphate pathway; Purine metabolism; Alanine, aspartate and glutamate metabolism
